Prupe.4G175800 targets
Prunus persica, PlantRegMap

Method: promoter scan with the factor's binding motif, no further support

Genes with the motif in their promoter (433):
Prupe.1G003500, Prupe.1G004100, Prupe.1G016400, Prupe.1G018100, Prupe.1G019700, Prupe.1G027800, Prupe.1G031600, Prupe.1G033700, Prupe.1G043600, Prupe.1G047300, Prupe.1G049400, Prupe.1G049700, Prupe.1G068500, Prupe.1G068700, Prupe.1G072100, Prupe.1G082200, Prupe.1G088000, Prupe.1G091800, Prupe.1G115600, Prupe.1G120100, Prupe.1G123300, Prupe.1G125200, Prupe.1G133800, Prupe.1G134700, Prupe.1G138300,
Prupe.1G148900, Prupe.1G153400, Prupe.1G155200, Prupe.1G158800, Prupe.1G160000, Prupe.1G163800, Prupe.1G174600, Prupe.1G178500, Prupe.1G183700, Prupe.1G191900, Prupe.1G195900, Prupe.1G203300, Prupe.1G204500, Prupe.1G205200, Prupe.1G214400, Prupe.1G226600, Prupe.1G231500, Prupe.1G231600, Prupe.1G243800, Prupe.1G255000, Prupe.1G256800, Prupe.1G258500, Prupe.1G264500, Prupe.1G265900, Prupe.1G279600,
Prupe.1G280300, Prupe.1G286900, Prupe.1G298900, Prupe.1G303000, Prupe.1G311500, Prupe.1G320800, Prupe.1G323100, Prupe.1G336200, Prupe.1G339400, Prupe.1G350000, Prupe.1G350400, Prupe.1G352000, Prupe.1G361800, Prupe.1G362800, Prupe.1G368000, Prupe.1G370000, Prupe.1G375200, Prupe.1G375600, Prupe.1G380600, Prupe.1G380700, Prupe.1G384500, Prupe.1G386600, Prupe.1G398000, Prupe.1G401900, Prupe.1G408500,
Prupe.1G408600, Prupe.1G410200, Prupe.1G412800, Prupe.1G414900, Prupe.1G433600, Prupe.1G442300, Prupe.1G446300, Prupe.1G464900, Prupe.1G478000, Prupe.1G484900, Prupe.1G485500, Prupe.1G486700, Prupe.1G493700, Prupe.1G498200, Prupe.1G500000, Prupe.1G527000, Prupe.1G532000, Prupe.1G549800, Prupe.1G550800, Prupe.1G559800, Prupe.2G006100, Prupe.2G006300, Prupe.2G006700, Prupe.2G013500, Prupe.2G017900,
Prupe.2G022700, Prupe.2G023600, Prupe.2G034200, Prupe.2G041700, Prupe.2G046400, Prupe.2G046900, Prupe.2G048200, Prupe.2G056300, Prupe.2G063700, Prupe.2G064600, Prupe.2G064800, Prupe.2G065100, Prupe.2G065200, Prupe.2G066800, Prupe.2G067800, Prupe.2G068800, Prupe.2G079600, Prupe.2G088000, Prupe.2G091600, Prupe.2G095600, Prupe.2G095900, Prupe.2G096000, Prupe.2G097700, Prupe.2G099300, Prupe.2G115000,
Prupe.2G123600, Prupe.2G128200, Prupe.2G130500, Prupe.2G135100, Prupe.2G136600, Prupe.2G137800, Prupe.2G137900, Prupe.2G139300, Prupe.2G141400, Prupe.2G141500, Prupe.2G141600, Prupe.2G146800, Prupe.2G157700, Prupe.2G158300, Prupe.2G163000, Prupe.2G177900, Prupe.2G191100, Prupe.2G217600, Prupe.2G229300, Prupe.2G234700, Prupe.2G239300, Prupe.2G239700, Prupe.2G245300, Prupe.2G249900, Prupe.2G250000,
Prupe.2G252100, Prupe.2G264000, Prupe.2G264200, Prupe.2G266200, Prupe.2G275200, Prupe.2G295800, Prupe.2G314300, Prupe.2G315900, Prupe.2G324000, Prupe.3G005600, Prupe.3G010000, Prupe.3G017900, Prupe.3G024900, Prupe.3G026100, Prupe.3G032500, Prupe.3G033300, Prupe.3G035800, Prupe.3G040100, Prupe.3G043500, Prupe.3G045600, Prupe.3G058200, Prupe.3G085900, Prupe.3G090000, Prupe.3G098100, Prupe.3G098900,
Prupe.3G105600, Prupe.3G107500, Prupe.3G117000, Prupe.3G121100, Prupe.3G124100, Prupe.3G129900, Prupe.3G136000, Prupe.3G140100, Prupe.3G141700, Prupe.3G146600, Prupe.3G149400, Prupe.3G158400, Prupe.3G163100, Prupe.3G163900, Prupe.3G174000, Prupe.3G190300, Prupe.3G192100, Prupe.3G205600, Prupe.3G224300, Prupe.3G235100, Prupe.3G242200, Prupe.3G266800, Prupe.3G270100, Prupe.3G298500, Prupe.3G308200,
Prupe.4G023600, Prupe.4G024400, Prupe.4G027900, Prupe.4G031200, Prupe.4G031400, Prupe.4G032000, Prupe.4G033400, Prupe.4G034800, Prupe.4G034900, Prupe.4G038300, Prupe.4G039000, Prupe.4G045700, Prupe.4G056900, Prupe.4G057300, Prupe.4G059100, Prupe.4G060800, Prupe.4G061800, Prupe.4G065500, Prupe.4G077500, Prupe.4G084700, Prupe.4G084800, Prupe.4G094200, Prupe.4G100700, Prupe.4G107500, Prupe.4G112100,
Prupe.4G138400, Prupe.4G140700, Prupe.4G142000, Prupe.4G142400, Prupe.4G154600, Prupe.4G156300, Prupe.4G160900, Prupe.4G167800, Prupe.4G183700, Prupe.4G189500, Prupe.4G192900, Prupe.4G195500, Prupe.4G215600, Prupe.4G217700, Prupe.4G218800, Prupe.4G222200, Prupe.4G234800, Prupe.4G235800, Prupe.4G237600, Prupe.4G240700, Prupe.4G246900, Prupe.4G252000, Prupe.4G261800, Prupe.4G264600, Prupe.4G265000,
Prupe.4G267200, Prupe.4G276900, Prupe.4G279600, Prupe.4G283100, Prupe.4G283200, Prupe.4G289500, Prupe.5G003000, Prupe.5G009600, Prupe.5G018700, Prupe.5G023900, Prupe.5G029000, Prupe.5G032600, Prupe.5G040500, Prupe.5G044200, Prupe.5G059400, Prupe.5G061500, Prupe.5G076900, Prupe.5G080800, Prupe.5G098400, Prupe.5G100000, Prupe.5G106100, Prupe.5G112700, Prupe.5G115300, Prupe.5G124200, Prupe.5G124300,
Prupe.5G126300, Prupe.5G127500, Prupe.5G134800, Prupe.5G136400, Prupe.5G138300, Prupe.5G147800, Prupe.5G149900, Prupe.5G153300, Prupe.5G159300, Prupe.5G181600, Prupe.5G182800, Prupe.5G182900, Prupe.5G187700, Prupe.5G191600, Prupe.5G192600, Prupe.5G193500, Prupe.5G194100, Prupe.5G215500, Prupe.5G217600, Prupe.5G218300, Prupe.5G230300, Prupe.5G244200, Prupe.6G001600, Prupe.6G001800, Prupe.6G006900,
Prupe.6G014000, Prupe.6G017700, Prupe.6G027600, Prupe.6G036100, Prupe.6G036200, Prupe.6G036700, Prupe.6G038900, Prupe.6G039800, Prupe.6G045400, Prupe.6G061300, Prupe.6G063800, Prupe.6G075300, Prupe.6G076300, Prupe.6G081500, Prupe.6G084100, Prupe.6G089900, Prupe.6G093500, Prupe.6G094500, Prupe.6G107800, Prupe.6G116500, Prupe.6G121900, Prupe.6G135500, Prupe.6G159700, Prupe.6G165100, Prupe.6G178800,
Prupe.6G198000, Prupe.6G211000, Prupe.6G214600, Prupe.6G223300, Prupe.6G227500, Prupe.6G240700, Prupe.6G243900, Prupe.6G251300, Prupe.6G254800, Prupe.6G257800, Prupe.6G259700, Prupe.6G265200, Prupe.6G279800, Prupe.6G285500, Prupe.6G303800, Prupe.6G307600, Prupe.6G324100, Prupe.6G325300, Prupe.6G339300, Prupe.6G339400, Prupe.6G340600, Prupe.6G346200, Prupe.6G346300, Prupe.6G353400, Prupe.7G003900,
Prupe.7G028700, Prupe.7G035300, Prupe.7G040300, Prupe.7G041700, Prupe.7G051100, Prupe.7G052400, Prupe.7G053500, Prupe.7G057200, Prupe.7G058900, Prupe.7G065100, Prupe.7G086200, Prupe.7G087200, Prupe.7G088300, Prupe.7G096000, Prupe.7G101000, Prupe.7G103800, Prupe.7G112500, Prupe.7G135100, Prupe.7G135400, Prupe.7G140100, Prupe.7G148300, Prupe.7G148500, Prupe.7G153000, Prupe.7G159900, Prupe.7G160000,
Prupe.7G167500, Prupe.7G176800, Prupe.7G182600, Prupe.7G190100, Prupe.7G191600, Prupe.7G191700, Prupe.7G194200, Prupe.7G195100, Prupe.7G195400, Prupe.7G202400, Prupe.7G223800, Prupe.7G240600, Prupe.7G245800, Prupe.7G249900, Prupe.7G257700, Prupe.7G259000, Prupe.7G259100, Prupe.7G268000, Prupe.7G268200, Prupe.8G010600, Prupe.8G013500, Prupe.8G014900, Prupe.8G027500, Prupe.8G036400, Prupe.8G058400,
Prupe.8G064300, Prupe.8G064600, Prupe.8G072300, Prupe.8G076000, Prupe.8G084400, Prupe.8G084500, Prupe.8G092700, Prupe.8G095300, Prupe.8G098800, Prupe.8G107900, Prupe.8G108700, Prupe.8G113000, Prupe.8G120800, Prupe.8G122100, Prupe.8G138300, Prupe.8G140300, Prupe.8G164900, Prupe.8G166800, Prupe.8G169400, Prupe.8G179400, Prupe.8G195800, Prupe.8G196400, Prupe.8G217600, Prupe.8G228500, Prupe.8G233200,
Prupe.8G238100, Prupe.8G247700, Prupe.8G247800, Prupe.8G252000, Prupe.8G252500, Prupe.8G252900, Prupe.8G267000, Prupe.I001800
